Organism: Rattus norvegicus
EC: 5.3.99.4

Function:
Catalyzes the isomerization of prostaglandin H2 to prostacyclin (= prostaglandin I2).

Reactions catalysed:
7a-Hydroxy-cholestene-3-one + NADPH + Oxygen => 7a,12a-Dihydroxy-cholestene-3-one + NADP + Water

Enzyme or complex: 7-alpha-hydroxycholest-4-en-3-one 12-alpha-hydroxylase (Prostacyclin synthase, Ptgis, UniProt Q62969)